Organism: Citrus clementina
Source: MapMan bin assignment (PLAZA 5.0)

Genes assigned to this bin (3):
- LOC18033789 (calmodulin-binding receptor-like cytoplasmic kinase 2)
- LOC18047555 (calmodulin-binding receptor-like cytoplasmic kinase 2)
- LOC18055833 (calmodulin-binding receptor-like cytoplasmic kinase 3)

MapMan bin: Protein modification > phosphorylation > TKL protein kinase superfamily > receptor-like protein kinase (RLCK-IV)
Identifier: 18.4.1.34
Parent bin: Protein modification > phosphorylation > TKL protein kinase superfamily
